Organism: Prosthecobacter dejongeii. Proteins placed by automatic annotation (unreviewed entries).

Sub-pathway: 5-phospho-alpha-D-ribose 1-diphosphate from D-ribose 5-phosphate (route I)
Step 1 of 1: ribose-phosphate diphosphokinase (EC 2.7.6.1). Genes: prs (HNQ64_004061, A0A7W8DRS0)
  D-ribose 5-phosphate + ATP = 5-phospho-alpha-D-ribose 1-diphosphate + AMP + H(+) [RHEA:15609]

Pathway: 5-phospho-alpha-D-ribose 1-diphosphate biosynthesis (metabolic intermediate biosynthesis) in Prosthecobacter dejongeii.
